XMP biosynthesis via de novo pathway in Fermentimonas caenicola

Class: Purine metabolism. Proteins placed by automatic annotation (unreviewed entries).

Sub-pathway: XMP from IMP
Step 1 of 1: IMP dehydrogenase (EC 1.1.1.205). Genes: guaB (ING2E5B_2353, A0A098C3U1)
  IMP + NAD(+) + H2O = XMP + NADH + H(+) [RHEA:11708]
